A KEGG organism pathway
Organism: Anaerosinus gibii (Prokaryotes > Bacteria > other Bacillota > Anaerosinus)
Projected from a reference pathway through KEGG orthologs, so not all of it need apply to this organism.
Only part of this genome's gene assignments is listed here.

Reactions:
Succinate + Quinone => Fumarate + Hydroquinone. Quinone + Succinate <=> Hydroquinone + Fumarate (R02164, EC 1.3.5.1). Catalysed by succinate dehydrogenase flavoprotein subunit: sdhA (P3F81_08860); succinate dehydrogenase iron-sulfur subunit: sdhB (P3F81_08855).
Ubiquinone + NADH + H+ => Ubiquinol + NAD+. Ubiquinone + NADH + H+ + 4 H+ <=> Ubiquinol + NAD+ + 4 H+ (R11945, EC 7.1.1.2). Catalysed by NADH-quinone oxidoreductase subunit A: P3F81_09125; NADH-quinone oxidoreductase subunit B: P3F81_09120; NADH-quinone oxidoreductase subunit C: P3F81_09115; NADH-quinone oxidoreductase subunit D: P3F81_09110; NADH-quinone oxidoreductase subunit F: P3F81_01340; NADH-quinone oxidoreductase subunit H: nuoH (P3F81_09105); NADH-quinone oxidoreductase subunit I: P3F81_09100; NADH-quinone oxidoreductase subunit K: nuoK (P3F81_09090); NADH-quinone oxidoreductase subunit L: nuoL (P3F81_09085); NADH-quinone oxidoreductase subunit M: P3F81_09080; NADH-quinone oxidoreductase subunit N: P3F81_09075; NAD(P)H-quinone oxidoreductase subunit 6: P3F81_09095.

Other genes on the map:
P3F81_00625: cytochrome ubiquinol oxidase subunit I [K00425; EC 7.1.1.7]
cydB (P3F81_00630): cytochrome d ubiquinol oxidase subunit II [K00426; EC 7.1.1.7]
atpB (P3F81_01190): F-type H+-transporting ATPase subunit a [K02108]
atpF (P3F81_01200): F-type H+-transporting ATPase subunit b [K02109]
atpE (P3F81_01195): F-type H+-transporting ATPase subunit c [K02110]
atpA (P3F81_01210): F0F1 ATP synthase subunit alpha [K02111; EC 7.1.2.2, 7.2.2.1]
atpD (P3F81_01220): F0F1 ATP synthase subunit beta [K02112; EC 7.1.2.2, 7.2.2.1]
atpG (P3F81_01215): F-type H+-transporting ATPase subunit gamma [K02115]
P3F81_02650: NAD(P)/FAD-dependent oxidoreductase [K03885; EC 1.6.5.9]
ppaX (P3F81_05745): pyrophosphatase PpaX [K06019; EC 3.6.1.1]
P3F81_04465: putative manganese-dependent inorganic diphosphatase [K15986; EC 3.6.1.1]

The pathway described above: Oxidative phosphorylation - Anaerosinus gibii
KEGG pathway sgbi00190
Class: Metabolism > Energy metabolism

Modules complete in this genome:
F-type ATPase, prokaryotes and chloroplasts (M00157)
